Organism: Novosphingobium taihuense. Proteins placed by automatic annotation (unreviewed entries).

Sub-pathway: L-cysteine from L-serine
Step 2 of 2: cysteine synthase (EC 2.5.1.47). Genes: GGR37_003821 (A0A7W7AFZ1)
  O-acetyl-L-serine + hydrogen sulfide = L-cysteine + acetate [RHEA:14829]

Pathway: L-cysteine biosynthesis (amino-acid biosynthesis) in Novosphingobium taihuense.
